# estExt_fgenesh1_pg.C_Chr_07.00010219 targets

Organism: Ostreococcus tauri
Source: PlantRegMap
Method: promoter scan with the factor's binding motif, no further support

Genes with the motif in their promoter (68):
1400010130, 0300010039, fgenesh1_pg.C_Chr_15.0001000052, 0700010360, 0300010055, fgenesh1_pg.C_Chr_06.0001000152, 0700010373, gw1.10.00.39.1, estExt_fgenesh1_pg.C_Chr_14.00010185, fgenesh1_pg.C_Chr_02.0001000015, 0800010008, 0000860001, e_gw1.02.00.57.1, 0600010290, fgenesh1_pg.C_Chr_13.0001000055, 0700010397, 1700010080, 1500010047, 1300010072, e_gw1.02.00.423.1, e_gw1.10.00.241.1, 0200010375, 0600010455, fgenesh1_pm.C_Chr_07.0001000035, estExt_fgenesh1_pg.C_Chr_01.00010053,
1400010082, 0200010035, 0200010696, fgenesh1_pg.C_Chr_09.0001000131, e_gw1.07.00.441.1, 0200010273, 1800010210, estExt_fgenesh1_pg.C_Chr_15.00010056, 0100010643, 0800010221, 1900010086, estExt_gwp_GeneWisePlus.C_Chr_02.00010194, 1800010005, fgenesh1_pg.C_Chr_01.0001000116, e_gw1.08.00.323.1, e_gw1.05.00.515.1, 0600010289, e_gw1.02.00.157.1, 0600010458, 0700010207, e_gw1.02.00.238.1, e_gw1.05.00.233.1, fgenesh1_pm.C_Chr_03.0001000023, 0400010181, 0300010054,
0600010339, 0900010041, 0600010288, 1100010231, 1100010159, estExt_gwp_GeneWisePlus.C_Chr_02.00010164, estExt_gwp_GeneWisePlus.C_Chr_03.00010463, e_gw1.01.00.505.1, fgenesh1_pg.C_Chr_19.0001000032, 0100010532, 0700010085, 0600010457, fgenesh1_pg.C_Chr_03.0001000383, 1800010038, 0400010505, 0300010404, 0300010405, estExt_fgenesh1_pg.C_Chr_08.00010107
